Organism: Fragaria vesca

Inferred computationally, by protein orthology, from the curated rice pathway; names of forms and residue numbers follow that pathway's proteins.

Steps in order:

1. alpha,alpha-trehalose-phosphate synthase (UDP-forming)
G6P + UDP-Glc -> UDP + αα-T6P + H+
Takes place in: cytosol
Catalyst: alpha,alpha-trehalose-phosphate synthase (UDP-forming), alpha,alpha-trehalose-phosphate synthase (UDP-forming) activity (EC 2.4.1.15)
Where:
  G6P = alpha-D-glucose 6-phosphate(2-)
  UDP-Glc = UDP-alpha-D-glucose(2-)
  αα-T6P = alpha,alpha-trehalose 6-phosphate
  alpha,alpha-trehalose-phosphate synthase (UDP-forming) = any of mrna14043.1-v1.0-hybrid, Homologues of trehalose-6-phosphate synthase (LOC_OS05G44210.1), mrna04965.1-v1.0-hybrid
  Homologues of trehalose-6-phosphate synthase (LOC_OS05G44210.1) = any of mrna27346.1-v1.0-hybrid, mrna24860.1-v1.0-hybrid
Next: step 2

2. Trehalose-phosphatase
αα-T6P + H2O -> alpha,alpha'-trehalose + Pi
Takes place in: cytosol
Catalyst: Homologues of trehalose-phosphatase (LOC_Os10g40550), trehalose-phosphatase activity (EC 3.1.3.12)
Where:
  Homologues of trehalose-phosphatase (LOC_Os10g40550) = any of mrna16347.1-v1.0-hybrid, mrna22118.1-v1.0-hybrid, mrna30691.1-v1.0-hybrid

Members (7): mrna04965.1-v1.0-hybrid, mrna14043.1-v1.0-hybrid, mrna16347.1-v1.0-hybrid, mrna22118.1-v1.0-hybrid, mrna24860.1-v1.0-hybrid, mrna27346.1-v1.0-hybrid, mrna30691.1-v1.0-hybrid

These steps make up the pathway: Trehalose biosynthesis I
Plant Reactome R-FVE-1119516; GO: trehalose biosynthetic process (GO:0005992)

Part of: Carbohydrate metabolism